2497436.3 (emmamglass/ProbioticsAndWomensHealth): Ethylbenzene degradation
Organism: Enterobacter quasiroggenkampii
5 reactions and 3 genes.
The model file names no subsystems; reactions are grouped by the subsystem or pathway that their identifiers have in BiGG, VMH, KEGG or MetaCyc, so a group may be only a fragment of its pathway.
The model names genes by KEGG entries, such as oan:Oant_4051. These are probably homologs, not this organism's own genes.

1. rxn03724, EC 1.14.12.12
   Ethylenzene → Styrene + 2 H+  (cytosol)
   Genes: oan:Oant_4051

2. rxn11656, EC 1.14.12.12
   NADH + O2 + H+ + Ethylenzene → (S)-1-Phenylethanol + H2O + NAD  (cytosol)
   Genes: oan:Oant_4051

3. rxn11657, EC 1.14.12.12
   NADH + O2 + H+ + (S)-1-Phenylethanol → Acetophenone + 2 H2O + NAD  (cytosol)
   Genes: oan:Oant_4051

4. rxn03727, EC 1.14.12.12
   O2 + 2 Acetophenone → 2 2-Hydroxyacetophenone  (cytosol)
   Genes: oan:Oant_4051

5. R05506, EC 2.3.1.-, 2.3.1.16
   Benzoyl acetyl-CoA + CoA ⇌ Benzoyl-CoA + Acetyl-CoA  (cytosol)
   Genes: ecln:ECNIH4_21675 or echg:FY206_17415

Genes: oan:Oant_4051, ecln:ECNIH4_21675, echg:FY206_17415